Phaeobacter gallaeciensis P11
=============================

Carbohydrate-active enzymes of this genome, by CAZy family (locus or protein name [GenBank protein]).
Taxonomy ID: 60890
Lineage: cellular organisms; Bacteria; Pseudomonadati; Pseudomonadota; Alphaproteobacteria; Rhodobacterales; Roseobacteraceae; Phaeobacter
Glycoside Hydrolases (GH) in 27 proteins; GlycosylTransferases (GT) in 54 proteins; Carbohydrate Esterases (CE) in 4 proteins; Carbohydrate-Binding Modules (CBM) in 3 proteins

GH1
  PhaeoP11_02697 (BglA) [ATE93704.1]
GH3
  PhaeoP11_02364 [ATE93382.1]
GH13
  PhaeoP11_02692 (AglA) [ATE93699.1]
GH16
  PhaeoP11_03712 [ATE94699.1]
GH18+CE4+GT2
  PhaeoP11_00119 [ATE91191.1]
GH23
  PhaeoP11_00532 [ATE91593.1]
  PhaeoP11_01981 [ATE93006.1]
  PhaeoP11_02877 [ATE93882.1]
  PhaeoP11_03999 [ATE94985.1]
  PhaeoP11_01521 [ATE92554.1]
  PhaeoP11_03994 [ATE94980.1]
  PhaeoP11_01101 [ATE92145.1]
  PhaeoP11_01106 [ATE92150.1]
GH25
  PhaeoP11_00420 [ATE91482.1]
GH36
  PhaeoP11_02743 [ATE93749.1]
GH42
  PhaeoP11_02749 (BgaB) [ATE93755.1]
GH102
  PhaeoP11_03575 [ATE94566.1]
GH103
  PhaeoP11_03785 [ATE94772.1]
  PhaeoP11_03701 [ATE94688.1]
  PhaeoP11_03773 [ATE94760.1]
  PhaeoP11_00213 [ATE91281.1]
  PhaeoP11_02146 [ATE93167.1]
GH108
  PhaeoP11_01631 [ATE92662.1]
GH186
  PhaeoP11_02166 (MdoG) [ATE93187.1]
GH188
  PhaeoP11_02089 [ATE93111.1]
GHnc
  PhaeoP11_03377 [ATE94372.1]
  PhaeoP11_03624 [ATE94614.1]
GT1
  PhaeoP11_03055 [ATE94058.1]
  PhaeoP11_03051 [ATE94054.1]
GT2
  PhaeoP11_04273 [ATE95258.1]
  PhaeoP11_03715 [ATE94702.1]
  PhaeoP11_02955 [ATE93960.1]
  PhaeoP11_02987 [ATE93992.1]
  PhaeoP11_04279 [ATE95264.1]
  PhaeoP11_00638 [ATE91693.1]
  PhaeoP11_02959 [ATE93964.1]
  PhaeoP11_03720 [ATE94707.1]
  PhaeoP11_02167 (MdoH) [ATE93188.1]
  PhaeoP11_03263 [ATE94265.1]
  PhaeoP11_03714 [ATE94701.1]
  PhaeoP11_02828 [ATE93833.1]
  PhaeoP11_03719 [ATE94706.1]
  PhaeoP11_02964 [ATE93969.1]
  PhaeoP11_01682 [ATE92711.1]
  PhaeoP11_02954 [ATE93959.1]
GT4
  PhaeoP11_02965 [ATE93970.1]
  PhaeoP11_04310 [ATE95294.1]
  PhaeoP11_03052 (WcaL) [ATE94055.1]
  PhaeoP11_04280 [ATE95265.1]
  PhaeoP11_03053 [ATE94056.1]
  PhaeoP11_02465 (LpcC) [ATE93483.1]
GT11
  PhaeoP11_03352 [ATE94347.1]
GT14
  PhaeoP11_03649 [ATE94639.1]
  PhaeoP11_00476 [ATE91537.1]
GT19
  PhaeoP11_01961 (LpxB) [ATE92986.1]
GT25
  PhaeoP11_03347 [ATE94342.1]
GT26
  PhaeoP11_02956 [ATE93961.1]
GT28
  PhaeoP11_02521 (MurG) [ATE93539.1]
GT30
  PhaeoP11_02464 [ATE93482.1]
  PhaeoP11_03396 [ATE94391.1]
GT32+GTnc
  PhaeoP11_01045 [ATE92089.1]
GT41
  PhaeoP11_01848 [ATE92874.1]
  PhaeoP11_01582 [ATE92615.1]
  PhaeoP11_00268 [ATE91335.1]
GT51
  PhaeoP11_00061 [ATE91133.1]
  PhaeoP11_00489 [ATE91550.1]
  PhaeoP11_01362 (MrcA) [ATE92396.1]
  PhaeoP11_03666 [ATE94654.1]
GT107+GT107
  PhaeoP11_02593 (KpsC) [ATE93605.1]
GT119
  PhaeoP11_00772 (MrdB) [ATE91824.1]
  PhaeoP11_02522 (FtsW) [ATE93540.1]
GTnc
  PhaeoP11_03721 [ATE94708.1]
  PhaeoP11_02218 [ATE93239.1]
  PhaeoP11_02389 [ATE93407.1]
  PhaeoP11_03648 [ATE94638.1]
  PhaeoP11_00906 (fragment) [ATE91951.1]
  PhaeoP11_03499 [ATE94490.1]
  PhaeoP11_01044 [ATE92088.1]
  PhaeoP11_03907 [ATE94893.1]
CE4
  PhaeoP11_02947 [ATE93952.1]
CE9
  PhaeoP11_00634 (NagA) [ATE91689.1]
CE11
  PhaeoP11_02512 (LpxC) [ATE93530.1]
CBM50
  PhaeoP11_01479 [ATE92513.1]
  PhaeoP11_00010 [ATE91088.1]
CBM50+CBM50
  PhaeoP11_02408 [ATE93426.1]